Gluconeogenesis in Lunatimonas lonarensis

Class: Carbohydrate biosynthesis. Proteins placed by automatic annotation (unreviewed entries).

Member: pyruvate, water dikinase (EC 2.7.9.2). Genes: ADIS_4628 (R7ZLL8)
  pyruvate + ATP + H2O = phosphoenolpyruvate + AMP + phosphate + 2 H(+) [RHEA:11364]
Member: glucose-6-phosphate isomerase (EC 5.3.1.9). Genes: pgi (ADIS_2581, R7ZS32)
  alpha-D-glucose 6-phosphate = beta-D-fructose 6-phosphate [RHEA:11816]
Member: triose-phosphate isomerase (EC 5.3.1.1). Genes: tpiA (ADIS_2686, R7ZRR8)
  D-glyceraldehyde 3-phosphate = dihydroxyacetone phosphate [RHEA:18585]
Member: phosphoenolpyruvate carboxykinase (ATP) (EC 4.1.1.49). Genes: pckA (ADIS_1162, R7ZWC4)
  oxaloacetate + ATP = phosphoenolpyruvate + ADP + CO2 [RHEA:18617]
